Organism: Zoysia japonica ssp. nagirizaki
Source: MapMan bin assignment (PLAZA 5.0)

Genes assigned to this bin (1):
- Zjn_sc00026.1.g02870.1.am.mkhc

MapMan bin: RNA processing > pre-mRNA splicing > U2-type-intron-specific major spliceosome > U2 small nuclear ribonucleoprotein particle (snRNP) > splicing factor 3A complex > component SF3A1
Identifier: 16.2.1.2.3.1
Parent bin: RNA processing > pre-mRNA splicing > U2-type-intron-specific major spliceosome > U2 small nuclear ribonucleoprotein particle (snRNP) > splicing factor 3A complex
